One subsystem of EMBL GEMs Legionella gratiana Lyon 8420412, a genome-scale metabolic model of Legionella gratiana Lyon 8420412: 7 reactions and 6 genes.
The model file names no subsystems; reactions are grouped by the subsystem or pathway that their identifiers have in BiGG, VMH, KEGG or MetaCyc, so a group may be only a fragment of its pathway.

1. Acetyl CoA C acyltransferase  decanoyl CoA, EC 2.3.1.16
   Acetyl-CoA + Decanoyl CoA <-> 3-Oxododecanoyl-CoA + CoA  (cytosol)
   Genes: WP_058499677.1

2. Acetyl CoA C acyltransferase  dodecanoyl CoA
   Acetyl-CoA + Dodecanoyl CoA n C120CoA <-> 3-Oxotetradecanoyl-CoA + CoA  (cytosol)
   Genes: WP_058499677.1

3. Acyl CoA dehydrogenase  2 methylbutnoyl CoA, EC 1.3.99.2
   O2 + 2 2-Methylbutanoyl-CoA -> 2 H2O + 2 Trans-2-Methylbut-2-enoyl-CoA  (cytosol)
   Genes: WP_058498994.1

4. Acyl CoA dehydrogenase  decanoyl CoA, EC 1.1.1, 1.3.99.3
   NAD+ + Decanoyl CoA <-> Trans-Dec-2-enoyl-CoA + H+ + NADH  (cytosol)
   Genes: WP_058500050.1

5. Acyl CoA dehydrogenase  dodecanoyl CoA
   NAD+ + Dodecanoyl CoA n C120CoA <-> H+ + NADH + Trans Dodec 2 enoyl CoA  (cytosol)
   Genes: WP_058500050.1

6. 3 hydroxyacyl CoA dehydrogenase
   NAD+ + 3-Hydroxy-2-methylpropanoate -> H+ + NADH + S Methylmalonate semialdehyde  (cytosol)
   Genes: WP_058499678.1

7. B-ketoacyl synthetase (n-C14:0), EC 2.3.1.41
   Acetyl-CoA + 17 H+ + 6 Malonyl-CoA + 12 NADPH -> 6 CO2 + 7 CoA + 5 H2O + 12 NADP+ + Tetradecanoate (n-C14:0)  (cytosol)
   Genes: WP_058497617.1 and WP_058499327.1

Subsystem: Lipids